Photosynthesis > photophosphorylation > photosystem I > assembly and maintenance > assembly factor (PYG7)
Hordeum vulgare, MapMan bin assignment (PLAZA 5.0)

Identifier: 1.1.4.3.5
Parent bin: Photosynthesis > photophosphorylation > photosystem I > assembly and maintenance

Genes assigned to this bin (1):
- Horvu_MOREX_3H01G015300
